Organism: Cardamine hirsuta
Source: MapMan bin assignment (PLAZA 5.0)

Component (2):
CARHR126880, CARHR126890

Regulator component (4):
CARHR043310, CARHR090320, CARHR141620, CARHR255480

MapMan bin: Protein homeostasis > ubiquitin-proteasome system > ubiquitin-fold protein conjugation > Cullin-based ubiquitylation complexes > CUL4-DDB1 E3 ubiquitin ligase complexes > substrate adaptor activities > COP1-SPA substrate adaptor subcomplex
Identifier: 19.2.2.8.3.4.4
Parent bin: Protein homeostasis > ubiquitin-proteasome system > ubiquitin-fold protein conjugation > Cullin-based ubiquitylation complexes > CUL4-DDB1 E3 ubiquitin ligase complexes > substrate adaptor activities
Child terms with annotated genes: Protein homeostasis > ubiquitin-proteasome system > ubiquitin-fold protein conjugation > Cullin-based ubiquitylation complexes > CUL4-DDB1 E3 ubiquitin ligase complexes > substrate adaptor activities > COP1-SPA substrate adaptor subcomplex > component COP1 (2); Protein homeostasis > ubiquitin-proteasome system > ubiquitin-fold protein conjugation > Cullin-based ubiquitylation complexes > CUL4-DDB1 E3 ubiquitin ligase complexes > substrate adaptor activities > COP1-SPA substrate adaptor subcomplex > regulator component SPA (4)
